Citric acid cycle in Veillonella ratti ACS 216 V Col6b
Subsystem of AGORA2 Veillonella ratti ACS 216 V Col6b, a genome-scale metabolic model of Veillonella ratti ACS 216 V Col6b, version 2.01. It holds 12 reactions and 17 genes.

1. Citrate Lyase (CITL), EC 4.1.3.6
   Citrate -> Acetate + Oxaloacetate  (cytosol)
   Genes: (g.28045.CDS.23 or g.28045.CDS.349) or (g.28045.CDS.407 or g.28045.CDS.450)
   Rhea 10763; KEGG R00362; MetaNetX MNXR96731

2. Malate Dehydrogenase (MDH), EC 1.1.1.299, 1.1.1.37
   L-malate + NAD+ <-> H+ + NADH + Oxaloacetate  (cytosol)
   Genes: 883156.3.442_38.peg
   Rhea 21435; KEGG R00342; MetaNetX MNXR101439

3. ITP oxaloacetate carboxy lyase adding ITP phosphoenolpyruvate forming, irreversible (OAACLi)
   ITP(3-) + Oxaloacetate -> CO2 + IDP(3-) + Phosphoenolpyruvate  (cytosol)
   Genes: g.28045.CDS.1663

4. succinate dehyrdogenase (SUCD4), EC 1.3.99.1
   FADH2 + Ubiquinone-8 <-> FAD + Ubiquinol-8  (cytosol)
   Genes: g.28045.CDS.341 and g.28045.CDS.171
   MetaNetX MNXR84240

5. fumarate reductase (FRD7), EC 1.3.99.1
   Fumarate + Ubiquinol-8 -> Ubiquinone-8 + Succinate  (cytosol)

6. succinate dehydrogenase (SUCD1), EC 1.3.5.2
   FAD + Succinate <-> FADH2 + Fumarate  (cytosol)
   Genes: (g.28045.CDS.341 and unknown gene and g.28045.CDS.171) or g.28045.CDS.1900
   MetaNetX MNXR82874

7. Fumarase (FUM), EC 4.2.1.2
   Fumarate + H2O <-> L-malate  (cytosol)
   Genes: 883156.3.725_36.peg
   Rhea 12463; KEGG R01082; MetaNetX MNXR99705

8. malic enzyme (NAD) (ME1), EC 1.1.1.38
   L-malate + NAD+ -> CO2 + NADH + Pyruvate  (cytosol)
   Genes: g.28045.CDS.1420 or g.28045.CDS.1509
   MetaNetX MNXR3470

9. pyruvate carboxylase (PC), EC 6.4.1.1
   ATP + Bicarbonate + Pyruvate -> ADP + H+ + Oxaloacetate + phosphate  (cytosol)
   Genes: g.28045.CDS.1651
   MetaNetX MNXR4112

10. succinate dehydrogenase (irreversible) (menaquinone8) (SUCDimq)
   Menaquinone 8 + Succinate -> Fumarate + Menaquinol 8  (cytosol)
   Genes: 883156.3.peg.492 and 883156.3.peg.493

11. succinyl-CoA synthetase (ADP-forming) (SUCOAS), EC 6.2.1.5
   ATP + CoA + Succinate <-> ADP + phosphate + Succinyl-CoA  (cytosol)
   MetaNetX MNXR4958

12. 2-oxoglutarate synthase (rev) (OOR2r), EC 1.2.7.3
   CO2 + Reduced ferredoxin + Succinyl-CoA <-> 2-Oxoglutarate + CoA + Oxidized ferredoxin + H+  (cytosol)
   Genes: 883156.3.772_14.peg or 883156.3.773_15.peg
   MetaNetX MNXR84838